Organism: Utricularia gibba
Source: MapMan bin assignment (PLAZA 5.0)

Genes assigned to this bin (1):
- unitig_736.g22424

MapMan bin: Lipid metabolism > fatty acid biosynthesis > mitochondrial fatty acid synthase (mtFAS) system > enoyl-ACP reductase (mtER)
Identifier: 5.1.5.7
Parent bin: Lipid metabolism > fatty acid biosynthesis > mitochondrial fatty acid synthase (mtFAS) system
